Mycoplasma feriruminatoris L13461

Carbohydrate-active enzymes of this genome, by CAZy family (locus or protein name [GenBank protein]).
Taxonomy ID: 1179777
Lineage: cellular organisms; Bacteria; Bacillati; Mycoplasmatota; Mollicutes; Mycoplasmatales; Mycoplasmataceae; Mycoplasma; Mycoplasma mycoides group
Glycoside Hydrolases (GH) in 5 proteins; GlycosylTransferases (GT) in 4 proteins; Carbohydrate Esterases (CE) in 1 proteins; Carbohydrate-Binding Modules (CBM) in 2 proteins

GH13 (1): MFERI13461_00672 [WFQ91235.1]
GH31 (1): MFERI13461_00146 (XylS) [WFQ90738.1]
GH65 (1): MFERI13461_00673 [WFQ91236.1]
GT2 (3): MFERI13461_00751 (Gsm1) [WFQ91313.1]; MFERI13461_00106 [WFQ90698.1]; MFERI13461_00105 (Gsm2) [WFQ90697.1]
GTnc (1): MFERI13461_00185 (CpS) [WFQ90768.1]
CE9 (1): MFERI13461_00392 (NagA) [WFQ90959.1]
CBM34+GH13 (2): MFERI13461_00679 [WFQ91242.1]; MFERI13461_00680 [WFQ91243.1]